A KEGG organism pathway
Organism: Cyanobium sp. NIES-981 (Prokaryotes > Bacteria > Cyanobacteriota > Cyanobium)
Projected from a reference pathway through KEGG orthologs, so not all of it need apply to this organism.

Reactions
L-Tyrosine => L-Tyrosyl-tRNA(Tyr). ATP + L-Tyrosine + tRNA(Tyr) <=> AMP + Diphosphate + L-Tyrosyl-tRNA(Tyr) (R02918, EC 6.1.1.1). Catalysed by tyrosyl-tRNA synthetase: tyrS (CBM981_2767).
L-Alanine => L-Alanyl-tRNA. ATP + L-Alanine + tRNA(Ala) <=> AMP + Diphosphate + L-Alanyl-tRNA (R03038, EC 6.1.1.7). Catalysed by alanyl-tRNA synthetase: alaS (CBM981_2106).
L-Arginine => L-Arginyl-tRNA(Arg). ATP + L-Arginine + tRNA(Arg) <=> AMP + Diphosphate + L-Arginyl-tRNA(Arg) (R03646, EC 6.1.1.19). Catalysed by arginyl-tRNA synthetase: argS (CBM981_2180).
L-Asparaginyl-tRNA(Asn) => L-Aspartyl-tRNA(Asn). L-Asparaginyl-tRNA(Asn) + L-Glutamate + Orthophosphate + ADP <=> L-Aspartyl-tRNA(Asn) + L-Glutamine + ATP + H2O (R04212, EC 6.3.5.6). Catalysed by aspartyl-tRNA(Asn)/glutamyl-tRNA(Gln) amidotransferase subunit A: gatA (CBM981_0691); aspartyl-tRNA(Asn)/glutamyl-tRNA(Gln) amidotransferase subunit B: gatB (CBM981_2089); aspartyl-tRNA(Asn)/glutamyl-tRNA(Gln) amidotransferase subunit C: gatC (CBM981_1938).
L-Cysteine => L-Cysteinyl-tRNA(Cys). ATP + L-Cysteine + tRNA(Cys) <=> AMP + Diphosphate + L-Cysteinyl-tRNA(Cys) (R03650, EC 6.1.1.16). Catalysed by cysteinyl-tRNA synthetase: cysS (CBM981_2649).
Glutaminyl-tRNA => L-Glutamyl-tRNA(Gln). Glutaminyl-tRNA + L-Glutamate + Orthophosphate + ADP <=> L-Glutamyl-tRNA(Gln) + L-Glutamine + ATP + H2O (R03905, EC 6.3.5.7). Catalysed by aspartyl-tRNA(Asn)/glutamyl-tRNA(Gln) amidotransferase subunit A: gatA; aspartyl-tRNA(Asn)/glutamyl-tRNA(Gln) amidotransferase subunit B: gatB; aspartyl-tRNA(Asn)/glutamyl-tRNA(Gln) amidotransferase subunit C: gatC.
Glycine => Glycyl-tRNA(Gly). ATP + Glycine + tRNA(Gly) <=> AMP + Diphosphate + Glycyl-tRNA(Gly) (R03654, EC 6.1.1.14). Catalysed by glycyl-tRNA synthetase alpha chain: glyQ (CBM981_1476); glycyl-tRNA synthetase beta chain: glyS (CBM981_0622).
L-Histidine => L-Histidyl-tRNA(His). ATP + L-Histidine + tRNA(His) <=> AMP + Diphosphate + L-Histidyl-tRNA(His) (R03655, EC 6.1.1.21). Catalysed by histidyl-tRNA synthetase: hisS (CBM981_2052).
L-Isoleucine => L-Isoleucyl-tRNA(Ile). ATP + L-Isoleucine + tRNA(Ile) <=> AMP + Diphosphate + L-Isoleucyl-tRNA(Ile) (R03656, EC 6.1.1.5). Catalysed by isoleucyl-tRNA synthetase: ileS (CBM981_1941).
L-Leucine => L-Leucyl-tRNA. ATP + L-Leucine + tRNA(Leu) <=> AMP + Diphosphate + L-Leucyl-tRNA (R03657, EC 6.1.1.4). Catalysed by leucyl-tRNA synthetase: leuS (CBM981_0527).
L-Lysine => L-Lysyl-tRNA. ATP + L-Lysine + tRNA(Lys) <=> AMP + Diphosphate + L-Lysyl-tRNA (R03658, EC 6.1.1.6). Catalysed by lysyl-tRNA synthetase, class II: lysS (CBM981_2293).
L-Methionine => L-Methionyl-tRNA. ATP + L-Methionine + tRNA(Met) <=> AMP + Diphosphate + L-Methionyl-tRNA (R03659, EC 6.1.1.10). Catalysed by methionyl-tRNA synthetase: metG (CBM981_0587).
L-Methionyl-tRNA + 10-Formyltetrahydrofolate <=> Tetrahydrofolate + N-Formylmethionyl-tRNA (R03940, EC 2.1.2.9). Catalysed by methionyl-tRNA formyltransferase: fmt (CBM981_0228).
L-Phenylalanine => L-Phenylalanyl-tRNA(Phe). ATP + L-Phenylalanine + tRNA(Phe) <=> AMP + Diphosphate + L-Phenylalanyl-tRNA(Phe) (R03660, EC 6.1.1.20). Catalysed by phenylalanyl-tRNA synthetase alpha chain: pheS (CBM981_2712); phenylalanyl-tRNA synthetase beta chain: pheT (CBM981_0582).
L-Proline => L-Prolyl-tRNA(Pro). ATP + L-Proline + tRNA(Pro) <=> AMP + Diphosphate + L-Prolyl-tRNA(Pro) (R03661, EC 6.1.1.15). Catalysed by prolyl-tRNA synthetase: proS (CBM981_0810).
L-Serine => L-Seryl-tRNA(Ser). ATP + L-Serine + tRNA(Ser) <=> AMP + Diphosphate + L-Seryl-tRNA(Ser) (R03662, EC 6.1.1.11). Catalysed by seryl-tRNA synthetase: serS (CBM981_1505).
L-Threonine => L-Threonyl-tRNA(Thr). ATP + L-Threonine + tRNA(Thr) <=> AMP + Diphosphate + L-Threonyl-tRNA(Thr) (R03663, EC 6.1.1.3). Catalysed by threonyl-tRNA synthetase: thrS (CBM981_0746).
L-Tryptophan => L-Tryptophanyl-tRNA(Trp). ATP + L-Tryptophan + tRNA(Trp) <=> AMP + Diphosphate + L-Tryptophanyl-tRNA(Trp) (R03664, EC 6.1.1.2). Catalysed by tryptophanyl-tRNA synthetase: trpS (CBM981_0742).
L-Valine => L-Valyl-tRNA(Val). ATP + L-Valine + tRNA(Val) <=> AMP + Diphosphate + L-Valyl-tRNA(Val) (R03665, EC 6.1.1.9). Catalysed by valyl-tRNA synthetase: valS (CBM981_3256).
L-Aspartate => L-Aspartyl-tRNA(Asp). tRNA(Asp) + L-Aspartate + ATP <=> L-Aspartyl-tRNA(Asp) + Diphosphate + AMP (R05577, EC 6.1.1.12). Catalysed by aspartyl-tRNA synthetase: aspS (CBM981_2507).
L-Glutamate => L-Glutamyl-tRNA(Glu). tRNA(Glu) + L-Glutamate + ATP <=> L-Glutamyl-tRNA(Glu) + Diphosphate + AMP (R05578, EC 6.1.1.17). Catalysed by glutamyl-tRNA synthetase: gltX (CBM981_0019), gluQ (CBM981_1709).
L-Serine => L-Seryl-tRNA(Sec). ATP + L-Serine + tRNA(Sec) <=> AMP + Diphosphate + L-Seryl-tRNA(Sec) (R08218, EC 6.1.1.11). Catalysed by seryl-tRNA synthetase: serS.

Other genes on the map
CBM981_TRNA2: tRNA-Ala [K14218]
CBM981_TRNA20: tRNA-Ala [K14218]
CBM981_TRNA23: tRNA-Ala [K14218]
CBM981_TRNA28: tRNA-Ala [K14218]
CBM981_TRNA40: tRNA-Ala [K14218]
CBM981_TRNA14: tRNA-Arg [K14219]
CBM981_TRNA31: tRNA-Arg [K14219]
CBM981_TRNA33: tRNA-Arg [K14219]
CBM981_TRNA37: tRNA-Arg [K14219]
CBM981_TRNA26: tRNA-Asn [K14220]
CBM981_TRNA46: tRNA-Asp [K14221]
CBM981_TRNA38: tRNA-Cys [K14222]
CBM981_TRNA36: tRNA-Gln [K14223]
CBM981_TRNA10: tRNA-Glu [K14224]
CBM981_TRNA21: tRNA-Gly [K14225]
CBM981_TRNA30: tRNA-Gly [K14225]
CBM981_TRNA41: tRNA-Gly [K14225]
CBM981_TRNA13: tRNA-His [K14226]
CBM981_TRNA1: tRNA-Ile [K14227]
CBM981_TRNA27: tRNA-Ile [K14227]
CBM981_TRNA39: tRNA-Ile [K14227]
CBM981_TRNA12: tRNA-Leu [K14228]
CBM981_TRNA29: tRNA-Leu [K14228]
CBM981_TRNA3: tRNA-Leu [K14228]
CBM981_TRNA34: tRNA-Leu [K14228]
CBM981_TRNA43: tRNA-Leu [K14228]
CBM981_TRNA44: tRNA-Lys [K14229]
CBM981_TRNA32: tRNA-Met [K14230]
CBM981_TRNA5: tRNA-Met [K14230]
CBM981_TRNA9: tRNA-Met [K14230]
CBM981_TRNA18: tRNA-Phe [K14231]
CBM981_TRNA35: tRNA-Pro [K14232]
CBM981_TRNA6: tRNA-Pro [K14232]
CBM981_TRNA7: tRNA-Pro [K14232]
CBM981_TRNA19: tRNA-Ser [K14233]
CBM981_TRNA4: tRNA-Ser [K14233]
CBM981_TRNA42: tRNA-Ser [K14233]
CBM981_TRNA8: tRNA-Ser [K14233]
CBM981_TRNA16: tRNA-Thr [K14234]
CBM981_TRNA17: tRNA-Thr [K14234]
CBM981_TRNA25: tRNA-Thr [K14234]
CBM981_TRNA45: tRNA-Trp [K14235]
CBM981_TRNA15: tRNA-Tyr [K14236]
CBM981_TRNA11: tRNA-Val [K14237]
CBM981_TRNA22: tRNA-Val [K14237]
CBM981_TRNA24: tRNA-Val [K14237]

The pathway described above: Aminoacyl-tRNA biosynthesis - Cyanobium sp. NIES-981
KEGG pathway cyi00970
Class: Genetic Information Processing > Translation
